One subsystem of Path2Models BMID000000140665, a genome-scale metabolic model of Clavispora lusitaniae (strain ATCC 42720): 45 reactions and 14 genes.
The model assigns no subsystems; reactions are grouped by the KEGG pathway of their KEGG reaction, so a group may be only a fragment of its pathway. Arrows are two-way because the pipeline did not curate directions.

- H(+) + NADH(2-) + trans-Hexadec-2-enoyl-[acp] <=> NAD(+) + palmitoyl-[acyl-carrier protein] in the intracellular. Hexadecanoyl-[acyl-carrier protein]:malonyl-CoA C-acyltransferase(decarboxylating, oxoacyl- and enoyl-reducing) (EC 1.3.1.9, 2.3.1.86), encoded by CLUG_03422.
- CO(2) + 3-Oxostearoyl-[acp] + holo-[acyl-carrier protein] <=> carboxyacetyl-[acyl-carrier protein] + palmitoyl-[acyl-carrier protein] in the intracellular. R07762 (EC 2.3.1.179, 2.3.1.199, 2.3.1.41), encoded by CLUG_01949 or CLUG_01575 or CLUG_04704.
- H2O + palmitoyl-[acyl-carrier protein] <=> H(+) + palmitate + holo-[acyl-carrier protein] in the intracellular. Oleoyl-[acyl-carrier protein] hydrolase (EC 2.3.1.85, 3.1.2.14), encoded by CLUG_03422.
- CO(2) + 3-oxopalmitoyl-[acyl-carrier protein] + holo-[acyl-carrier protein] <=> carboxyacetyl-[acyl-carrier protein] + myristoyl-[acyl-carrier protein] in the intracellular. Tetradecanoyl-[acyl-carrier protein]:malonyl-[acyl-carrier-protein] C-acyltransferase (decarboxylating) (EC 2.3.1.179, 2.3.1.180, 2.3.1.41, 2.3.1.85, 2.3.1.86), encoded by CLUG_01949 or CLUG_04160.
- CO(2) + 3-Oxotetradecanoyl-[acp] + holo-[acyl-carrier protein] <=> carboxyacetyl-[acyl-carrier protein] + a dodecanoyl-[acp] in the intracellular. dodecanoyl-[acyl-carrier-protein]:malonyl-[acyl-carrier-protein] C-acyltransferase (decarboxylating) (EC 2.3.1.179, 2.3.1.180, 2.3.1.41, 2.3.1.85, 2.3.1.86), encoded by CLUG_01949 or CLUG_04160.
- H(+) + NADH(2-) + trans-Dodec-2-enoyl-[acp] <=> a dodecanoyl-[acp] + NAD(+) in the intracellular. Dodecanoyl-[acyl-carrier protein]:malonyl-CoA C-acyltransferase(decarboxylating, oxoacyl- and enoyl-reducing) (EC 1.3.1.9, 2.3.1.86), encoded by CLUG_03422.
- H(+) + trans-Dodec-2-enoyl-[acp] + NADPH <=> NADP(+) + a dodecanoyl-[acp] in the intracellular. Dodecanoyl-[acyl-carrier protein]: malonyl-CoA C-acyltransferase(decarboxylating, oxoacyl- and enoyl-reducing and thioester-hydrolysing) (EC 1.3.1.10, 2.3.1.85), encoded by CLUG_03422.
- H(+) + 3-oxopalmitoyl-[acyl-carrier protein] + NADPH <=> (3R)-3-Hydroxypalmitoyl-[acyl-carrier protein] + NADP(+) in the intracellular. (3R)-3-Hydroxypalmitoyl-[acyl-carrier-protein]:NADP+ oxidoreductase (EC 1.1.1.100, 2.3.1.85, 2.3.1.86), encoded by CLUG_04160.
- H2O + trans-Hexadec-2-enoyl-[acp] <=> (3R)-3-Hydroxypalmitoyl-[acyl-carrier protein] in the intracellular. (3R)-3-Hydroxypalmitoyl-[acyl-carrier-protein] hydro-lyase (EC 2.3.1.85, 2.3.1.86, 4.2.1.59, 4.2.1.61), encoded by CLUG_03422.
- H(+) + 3-Oxotetradecanoyl-[acp] + NADPH <=> (3R)-3-Hydroxytetradecanoyl-[acyl-carrier protein] + NADP(+) in the intracellular. (3R)-3-Hydroxytetradecanoyl-[acyl-carrier-protein]:NADP+ oxidoreductase (EC 1.1.1.100, 2.3.1.85, 2.3.1.86), encoded by CLUG_04160.
- H2O + trans-Tetradec-2-enoyl-[acp] <=> (3R)-3-Hydroxytetradecanoyl-[acyl-carrier protein] in the intracellular. (3R)-3-Hydroxypalmitoyl-[acyl-carrier-protein] hydro-lyase (EC 2.3.1.85, 2.3.1.86, 4.2.1.59, 4.2.1.61), encoded by CLUG_03422.
- H(+) + 3-Oxododecanoyl-[acp] + NADPH <=> (R)-3-Hydroxydodecanoyl-[acp] + NADP(+) in the intracellular. (3R)-3-Hydroxydodecanoyl-[acyl-carrier-protein]:NADP+ oxidoreductase (EC 1.1.1.100, 2.3.1.85, 2.3.1.86), encoded by CLUG_04160.
- H2O + trans-Dodec-2-enoyl-[acp] <=> (R)-3-Hydroxydodecanoyl-[acp] in the intracellular. (3R)-3-Hydroxybutanoyl-[acyl-carrier-protein] hydro-lyase (EC 2.3.1.85, 2.3.1.86, 4.2.1.58, 4.2.1.59, 4.2.1.60, 4.2.1.61), encoded by CLUG_03422.
- H(+) + 3-Oxodecanoyl-[acp] + NADPH <=> (3R)-3-Hydroxydecanoyl-[acyl-carrier protein] + NADP(+) in the intracellular. (3R)-3-Hydroxydecanoyl-[acyl-carrier-protein]:NADP+ oxidoreductase (EC 1.1.1.100, 2.3.1.85, 2.3.1.86), encoded by CLUG_04160.
- H2O + trans-Dec-2-enoyl-[acp] <=> (3R)-3-Hydroxydecanoyl-[acyl-carrier protein] in the intracellular. (3R)-3-Hydroxybutanoyl-[acyl-carrier-protein] hydro-lyase (EC 2.3.1.85, 2.3.1.86, 4.2.1.58, 4.2.1.59, 4.2.1.60, 4.2.1.61), encoded by CLUG_03422.
- H(+) + 3-Oxooctanoyl-[acp] + NADPH <=> (3R)-3-Hydroxyoctanoyl-[acyl-carrier protein] + NADP(+) in the intracellular. (3R)-3-Hydroxyoctanoyl-[acyl-carrier-protein]:NADP+ oxidoreductase (EC 1.1.1.100, 2.3.1.85, 2.3.1.86), encoded by CLUG_04160.
- H2O + trans-Oct-2-enoyl-[acp] <=> (3R)-3-Hydroxyoctanoyl-[acyl-carrier protein] in the intracellular. (3R)-3-Hydroxybutanoyl-[acyl-carrier-protein] hydro-lyase (EC 2.3.1.85, 2.3.1.86, 4.2.1.58, 4.2.1.59, 4.2.1.61), encoded by CLUG_03422.
- H(+) + 3-Oxohexanoyl-[acp] + NADPH <=> (R)-3-Hydroxyhexanoyl-[acp] + NADP(+) in the intracellular. (3R)-3-Hydroxyhexanoyl-[acyl-carrier-protein]:NADP+ oxidoreductase (EC 1.1.1.100, 2.3.1.85, 2.3.1.86), encoded by CLUG_04160.
- H2O + trans-Hex-2-enoyl-[acp] <=> (R)-3-Hydroxyhexanoyl-[acp] in the intracellular. (3R)-3-Hydroxybutanoyl-[acyl-carrier-protein] hydro-lyase (EC 2.3.1.85, 2.3.1.86, 4.2.1.58, 4.2.1.59), encoded by CLUG_03422.
- H(+) + acetoacetyl-[acyl-carrier protein] + NADPH <=> NADP(+) + (3R)-3-Hydroxybutanoyl-[acyl-carrier protein] in the intracellular. (3R)-3-Hydroxybutanoyl-[acyl-carrier protein]:NADP+ oxidoreductase (EC 1.1.1.100, 2.3.1.85, 2.3.1.86), encoded by CLUG_04160.
- H2O + But-2-enoyl-[acyl-carrier protein] <=> (3R)-3-Hydroxybutanoyl-[acyl-carrier protein] in the intracellular. (3R)-3-Hydroxybutanoyl-[acyl-carrier-protein] hydro-lyase (EC 4.2.1.58, 4.2.1.59), encoded by CLUG_03422.
- H(+) + 3-Oxostearoyl-[acp] + NADPH <=> 3-Hydroxyoctadecanoyl-[acp] + NADP(+) in the intracellular. R07763 (EC 1.1.1.100), encoded by CLUG_05344.
- H2O + (2E)-Octadecenoyl-[acp] <=> 3-Hydroxyoctadecanoyl-[acp] in the intracellular. R07764 (EC 4.2.1.134), encoded by CLUG_00450.
- H(+) + trans-Hexadec-2-enoyl-[acp] + NADPH <=> NADP(+) + palmitoyl-[acyl-carrier protein] in the intracellular. Hexadecanoyl-[acyl-carrier protein:malonyl-CoA C-acyltransferase(decarboxylating, oxoacyl- and enoyl-reducing and thioester-hydrolysing) (EC 1.3.1.10, 2.3.1.85), encoded by CLUG_03422.
- H(+) + trans-Tetradec-2-enoyl-[acp] + NADPH <=> NADP(+) + myristoyl-[acyl-carrier protein] in the intracellular. Tetradecanoyl-[acyl-carrier protein]:malonyl-CoA C-acyltransferase(decarboxylating, oxoacyl- and enoyl-reducing and thioester-hydrolysing) (EC 1.3.1.10, 2.3.1.85), encoded by CLUG_03422.
- H(+) + NADH(2-) + trans-Tetradec-2-enoyl-[acp] <=> myristoyl-[acyl-carrier protein] + NAD(+) in the intracellular. Tetradecanoyl-[acyl-carrier protein]:malonyl-CoA C-acyltransferase(decarboxylating, oxoacyl- and enoyl-reducing) (EC 1.3.1.9, 2.3.1.86), encoded by CLUG_03422.
- H(+) + NADH(2-) + trans-Dec-2-enoyl-[acp] <=> decanoyl-[acyl-carrier protein] + NAD(+) in the intracellular. Decanoyl-[acyl-carrier protein]:malonyl-CoA C-acyltransferase(decarboxylating, oxoacyl- and enoyl-reducing) (EC 1.3.1.9, 2.3.1.86), encoded by CLUG_03422.
- CO(2) + 3-Oxododecanoyl-[acp] + holo-[acyl-carrier protein] <=> decanoyl-[acyl-carrier protein] + carboxyacetyl-[acyl-carrier protein] in the intracellular. Decanoyl-[acyl-carrier protein]:malonyl-[acyl-carrier-protein] C-acyltransferase (decarboxylating) (EC 2.3.1.179, 2.3.1.180, 2.3.1.41, 2.3.1.85, 2.3.1.86), encoded by CLUG_01949 or CLUG_04160.
- H(+) + trans-Dec-2-enoyl-[acp] + NADPH <=> decanoyl-[acyl-carrier protein] + NADP(+) in the intracellular. Decanoyl-[acyl-carrier protein]:malonyl-CoA C-acyltransferase(decarboxylating, oxoacyl- and enoyl-reducing and thioester-hydrolysing) (EC 1.3.1.10, 2.3.1.85), encoded by CLUG_03422.
- H(+) + trans-Oct-2-enoyl-[acp] + NADPH <=> NADP(+) + octanoyl-[acyl-carrier protein] in the intracellular. Octanoyl-[acyl-carrier protein]:malonyl-CoA C-acyltransferase(decarboxylating, oxoacyl- and enoyl-reducing and thioester-hydrolysing) (EC 1.3.1.10, 2.3.1.85), encoded by CLUG_03422.
- H(+) + trans-Hex-2-enoyl-[acp] + NADPH <=> Hexanoyl-[acp] + NADP(+) in the intracellular. Hexanoyl-[acyl-carrier protein]:oxoacyl- and enoyl-reducing and thioester-hydrolysing) (EC 1.3.1.10, 2.3.1.85), encoded by CLUG_03422.
- CO(2) + 3-Oxooctanoyl-[acp] + holo-[acyl-carrier protein] <=> carboxyacetyl-[acyl-carrier protein] + Hexanoyl-[acp] in the intracellular. hexanoyl-[acyl-carrier protein]:malonyl-[acyl-carrier-protein] C-acyltransferase (decarboxylating) (EC 2.3.1.179, 2.3.1.180, 2.3.1.41, 2.3.1.85, 2.3.1.86), encoded by CLUG_01949 or CLUG_04160.
- H(+) + NADH(2-) + trans-Hex-2-enoyl-[acp] <=> Hexanoyl-[acp] + NAD(+) in the intracellular. Hexanoyl-[acyl-carrier protein]:malonyl-CoA C-acyltransferase(decarboxylating, oxoacyl- and enoyl-reducing) (EC 1.3.1.9, 2.3.1.86), encoded by CLUG_03422.
- H(+) + NADH(2-) + trans-Oct-2-enoyl-[acp] <=> NAD(+) + octanoyl-[acyl-carrier protein] in the intracellular. Octanoyl-[acyl-carrier protein]:malonyl-CoA C-acyltransferase(decarboxylating, oxoacyl- and enoyl-reducing) (EC 1.3.1.9, 2.3.1.86), encoded by CLUG_03422.
- H(+) + NADH(2-) + But-2-enoyl-[acyl-carrier protein] <=> Butyryl-[acp] + NAD(+) in the intracellular. Butyryl-[acyl-carrier protein]:malonyl-CoA C-acyltransferase(decarboxylating, oxoacyl- and enoyl-reducing) (EC 1.3.1.9, 2.3.1.86), encoded by CLUG_03422.
- CO(2) + 3-Oxohexanoyl-[acp] + holo-[acyl-carrier protein] <=> carboxyacetyl-[acyl-carrier protein] + Butyryl-[acp] in the intracellular. butyryl-[acyl-carrier protein]:malonyl-[acyl-carrier-protein] C-acyltransferase (decarboxylating) (EC 2.3.1.179, 2.3.1.180, 2.3.1.41, 2.3.1.85, 2.3.1.86), encoded by CLUG_01949 or CLUG_04160.
- H(+) + But-2-enoyl-[acyl-carrier protein] + NADPH <=> Butyryl-[acp] + NADP(+) in the intracellular. Butyryl-[acyl-carrier protein]:malonyl-CoA C-acyltransferase(decarboxylating, oxoacyl- and enoyl-reducing and thioester-hydrolysing) (EC 1.3.1.10), encoded by CLUG_03422.
- CO(2) + 3-Oxodecanoyl-[acp] + holo-[acyl-carrier protein] <=> carboxyacetyl-[acyl-carrier protein] + octanoyl-[acyl-carrier protein] in the intracellular. Octanoyl-[acyl-carrier protein]:malonyl-[acyl-carrier-protein] C-acyltransferase (decarboxylating) (EC 2.3.1.179, 2.3.1.180, 2.3.1.41, 2.3.1.85, 2.3.1.86), encoded by CLUG_01949 or CLUG_04160.
- acetyl-[acyl-carrier protein] + carboxyacetyl-[acyl-carrier protein] <=> acetoacetyl-[acyl-carrier protein] + CO(2) + holo-[acyl-carrier protein] in the intracellular. Acyl-[acyl-carrier-protein]:malonyl-[acyl-carrier-protein] C-acyltransferase (decarboxylating) (EC 2.3.1.179, 2.3.1.180, 2.3.1.41, 2.3.1.85, 2.3.1.86), encoded by CLUG_04160 or CLUG_01949.
- CoA + carboxyacetyl-[acyl-carrier protein] <=> malonyl-CoA(5-) + holo-[acyl-carrier protein] in the intracellular. Malonyl-CoA:[acyl-carrier-protein] S-malonyltransferase (EC 2.3.1.0, 2.3.1.39, 2.3.1.85, 2.3.1.86), encoded by CLUG_02469 or CLUG_03422.
- CoA + acetyl-[acyl-carrier protein] <=> acetyl-CoA(4-) + holo-[acyl-carrier protein] in the intracellular. acetyl-CoA:[acyl-carrier-protein] S-acetyltransferase (EC 2.3.1.179, 2.3.1.180, 2.3.1.38, 2.3.1.41, 2.3.1.85, 2.3.1.86), encoded by CLUG_03422.
- H(+) + malonyl-CoA(5-) + ADP + phosphate <=> acetyl-CoA(4-) + ATP + bicarbonate in the intracellular. Acetyl-CoA:carbon-dioxide ligase (ADP-forming) (EC 6.4.1.2), encoded by CLUG_03660.
- H(+) + NADH(2-) + (2E)-Octadecenoyl-[acp] <=> Octadecanoyl-[acyl-carrier protein] + NAD(+) in the intracellular. R07765 (EC 1.3.1.93), encoded by CLUG_00022.
- Oleoyl-[acyl-carrier protein] + 2 H2O + an oxidized electron acceptor <=> Octadecanoyl-[acyl-carrier protein] + AH2 + dioxygen in the intracellular. Acyl-[acyl-carrier-protein],hydrogen-donor:oxygen oxidoreductase (EC 1.14.19.2), encoded by CLUG_00176.
- diphosphate(3-) + AMP + palmitoyl-CoA <=> palmitate + CoA + ATP in the intracellular. Palmitate:CoA ligase (AMP-forming) (EC 6.2.1.12, 6.2.1.3), encoded by CLUG_00982 or CLUG_05788 or CLUG_02601.

Subsystem: Fatty acid biosynthesis